GMP biosynthesis in Helcococcus kunzii ATCC 51366

Class: Purine metabolism. Proteins placed by automatic annotation (unreviewed entries).

Other members. Genes: HMPREF9709_01604 (H3NQJ3)
